Pathway: Terpenoid backbone biosynthesis - Minicystis rosea
KEGG pathway mrm00900
Organism: Minicystis rosea (Prokaryotes > Bacteria > Myxococcota > Minicystis)
Genes are placed on KEGG's reference pathway by orthology. The organism may not use every step.
Class: Metabolism > Metabolism of terpenoids and polyketides

[C10-C20 isoprenoid biosynthesis, bacteria (module M00364, complete in this genome)]
(1) Dimethylallyl diphosphate + Isopentenyl diphosphate => Geranyl diphosphate. Dimethylallyl diphosphate + Isopentenyl diphosphate <=> Diphosphate + Geranyl diphosphate (R01658, EC 2.5.1.1). Catalysed by geranylgeranyl diphosphate synthase, type I: A7982_03098, A7982_08310; geranylgeranyl diphosphate synthase, type II: A7982_06488, A7982_08934.
(2) Geranyl diphosphate + Isopentenyl diphosphate => trans,trans-Farnesyl diphosphate. Geranyl diphosphate + Isopentenyl diphosphate <=> Diphosphate + trans,trans-Farnesyl diphosphate (R02003, EC 2.5.1.10). Catalysed by geranylgeranyl diphosphate synthase, type I: A7982_03098, A7982_08310; geranylgeranyl diphosphate synthase, type II: A7982_06488, A7982_08934.
(3) trans,trans-Farnesyl diphosphate + Isopentenyl diphosphate => Geranylgeranyl diphosphate. trans,trans-Farnesyl diphosphate + Isopentenyl diphosphate <=> Diphosphate + Geranylgeranyl diphosphate (R02061, EC 2.5.1.29). Catalysed by geranylgeranyl diphosphate synthase, type I: A7982_03098, A7982_08310; geranylgeranyl diphosphate synthase, type II: A7982_06488, A7982_08934.

[C5 isoprenoid biosynthesis, mevalonate pathway (module M00095, partly present)]
(1) Acetyl-CoA <=> Acetoacetyl-CoA. 2 Acetyl-CoA <=> CoA + Acetoacetyl-CoA (R00238, EC 2.3.1.9). Catalysed by acetyl-CoA C-acetyltransferase: A7982_03261, A7982_09880, A7982_03092, A7982_12235, A7982_10640, A7982_12281.
(2) Acetoacetyl-CoA + Acetyl-CoA => (S)-3-Hydroxy-3-methylglutaryl-CoA. (S)-3-Hydroxy-3-methylglutaryl-CoA + CoA <=> Acetyl-CoA + H2O + Acetoacetyl-CoA (R01978, EC 2.3.3.10). Catalysed by hydroxymethylglutaryl-CoA synthase: A7982_08232.
(3) (S)-3-Hydroxy-3-methylglutaryl-CoA => (R)-Mevalonate. Reaction R02082. No gene is listed for this step.
(4) (R)-Mevalonate => (R)-5-Phosphomevalonate. ATP + (R)-Mevalonate <=> ADP + (R)-5-Phosphomevalonate (R02245, EC 2.7.1.36). Catalysed by mevalonate kinase: A7982_03099.
(5) (R)-5-Phosphomevalonate => (R)-5-Diphosphomevalonate. ATP + (R)-5-Phosphomevalonate <=> ADP + (R)-5-Diphosphomevalonate (R03245, EC 2.7.4.2). Catalysed by phosphomevalonate kinase: A7982_03101.
(6) (R)-5-Diphosphomevalonate => Isopentenyl diphosphate. ATP + (R)-5-Diphosphomevalonate <=> ADP + Orthophosphate + Isopentenyl diphosphate + CO2 (R01121, EC 4.1.1.33). Catalysed by diphosphomevalonate decarboxylase: A7982_03100.
(7) Isopentenyl diphosphate <=> Dimethylallyl diphosphate (R01123, EC 5.3.3.2). Catalysed by isopentenyl-diphosphate Delta-isomerase: A7982_12729.

[Further reactions]
* (S)-3-Hydroxy-3-methylglutaryl-CoA <=> (R)-Mevalonate. (R)-Mevalonate + CoA + 2 NAD+ <=> (S)-3-Hydroxy-3-methylglutaryl-CoA + 2 NADH + 2 H+ (R02081, EC 1.1.1.88). Catalysed by hydroxymethylglutaryl-CoA reductase: A7982_04807.
* trans,trans-Farnesyl diphosphate => di-trans,poly-cis-Undecaprenyl diphosphate. trans,trans-Farnesyl diphosphate + 8 Isopentenyl diphosphate <=> di-trans,poly-cis-Undecaprenyl diphosphate + 8 Diphosphate (R06447, EC 2.5.1.31). Catalysed by undecaprenyl diphosphate synthase: A7982_06887, A7982_06222.
* trans,trans-Farnesyl diphosphate => all-trans-Octaprenyl diphosphate. trans,trans-Farnesyl diphosphate + 5 Isopentenyl diphosphate <=> all-trans-Octaprenyl diphosphate + 5 Diphosphate (R09248, EC 2.5.1.90). Catalysed by octaprenyl-diphosphate synthase: A7982_03744.

[Modules complete in this genome]
* C10-C20 isoprenoid biosynthesis, bacteria (M00364)
* C10-C20 isoprenoid biosynthesis, archaea (M00365)
